A KEGG organism pathway
Organism: Equus przewalskii (Przewalski's horse) (Eukaryotes > Animals > Mammals > Perissodactyla)
The steps and any description are KEGG's general ones. This genome's genes are matched to them by orthology.

Interactions and regulation (reference wiring, genes placed by orthology)
- OR51G2 group (OR51G2, 103540226 [OLFR], 103540239 [OLFR], 103541881 [OLFR], 103542989 [OLFR], 103543071 [OLFR], 103543173 [OLFR], 103544277 [OLFR], 103544351 [OLFR], 103544858 [OLFR], 103545433 [OLFR], 103551582 [OLFR], 103553352 [OLFR], 103553428 [OLFR], 103553733 [OLFR], 103553829 [OLFR], 103553989 [OLFR], 103554288 [OLFR], 103555713 [OLFR], 103556560 [OLFR], 103556565 [OLFR], 103558913 [OLFR], 103560217 [OLFR], 103560500 [OLFR], 103562234 [OLFR], 103562344 [OLFR], 103562451 [OLFR], 103566827 [OLFR], 103566875 [OLFR], 103567021 [OLFR]) activates GNAL group (GNAL, GNB1, GNG7, GNG13).
- GNAL group activates ADCY3.
- ADCY3 activates 3',5'-Cyclic AMP.
- 3',5'-Cyclic AMP activates CNGA2/CNGA4/CNGB1.
- Calcium cation activates ANO2.
- Calcium cation activates NCALD by binding.
- NCALD activates GUCY2D/103548241 [GUCY2D_E].
- GUCY2D/103548241 [GUCY2D_E] activates 3',5'-Cyclic GMP.
- 3',5'-Cyclic GMP activates PRKG2 and CNGA3.
- GRK3/GRK2 inhibits OR51G2 group by phosphorylation.
- 3',5'-Cyclic AMP activates PRKACB/PRKACA.
- PRKACB/PRKACA inhibits OR51G2 group by phosphorylation.
- ARRB2/ARRB1 inhibits OR51G2 group by phosphorylation.
- RGS2 inhibits ADCY3.
- 3',5'-Cyclic GMP activates PDE2A.
- Calcium cation activates CALM3 group (CALM3, CALML5, CALML3, CALM1, CALM2, CALML4, CALML6, 139081849 [CALM]) by binding.
- CALM3 group inhibits CNGA2/CNGA4/CNGB1.
- CALM3 group activates CAMK2A group (CAMK2A, CAMK2G, CAMK2D, CAMK2B) and PDE1C/PDE1A/PDE1B.
- CAMK2A group inhibits ADCY3 by phosphorylation.

Genes
- GRK3 (103550032): G protein-coupled receptor kinase 3 [K00910; EC 2.7.11.15]
- GRK2 (103559830): G protein-coupled receptor kinase 2 [K00910; EC 2.7.11.15]
- CALM3 (103544963): calmodulin-alpha-like [K02183]
- CALML5 (103548885): calmodulin like 5 [K02183]
- CALML3 (103548886): calmodulin like 3 [K02183]
- CALM1 (103549905): calmodulin 1 [K02183]
- CALM2 (103558105): calmodulin 2 [K02183]
- CALML4 (103564053): calmodulin-like protein 4 [K02183]
- CALML6 (103567415): calmodulin like 6 [K02183]
- 139081849: calmodulin-1 [K02183]
- 103540226: olfactory receptor 2B6 [K04257]
- 103540239: olfactory receptor 3A2-like [K04257]
- 103541881: olfactory receptor 8J3-like [K04257]
- 103542989: olfactory receptor 1361-like [K04257]
- 103543071: olfactory receptor 1571-like [K04257]
- 103543173: olfactory receptor 2T8-like [K04257]
- 103544277: olfactory receptor 7A5-like [K04257]
- 103544351: olfactory receptor 12-like [K04257]
- 103544858: olfactory receptor 14C36 [K04257]
- 103545433: olfactory receptor 2M5-like [K04257]
- 103551582: olfactory receptor 8B4 [K04257]
- 103553352: olfactory receptor 51G2-like [K04257]
- 103553428: olfactory receptor 51I2-like [K04257]
- 103553733: olfactory receptor 52B4-like [K04257]
- 103553829: olfactory receptor 51E2 [K04257]
- OR51G2 (103553950): olfactory receptor 51G2 [K04257]
- 103553989: olfactory receptor 52J3-like [K04257]
- 103554288: olfactory receptor 51Q1-like [K04257]
- 103555713: olfactory receptor 56A3 [K04257]
- 103556560: olfactory receptor 9K2-like [K04257]
- 103556565: olfactory receptor 9K2-like [K04257]
- 103558913: olfactory receptor 6Y1 [K04257]
- 103560217: olfactory receptor 6C4-like [K04257]
- 103560500: olfactory receptor 9I1 [K04257]
- 103562234: olfactory receptor 11H6-like [K04257]
- 103562344: olfactory receptor 6C2-like [K04257]
- 103562451: olfactory receptor 4F21-like [K04257]
- 103566827: olfactory receptor 10K1-like [K04257]
- 103566875: olfactory receptor 2M3-like [K04257]
- 103567021: olfactory receptor 9I1-like [K04257]
- PRKACB (103557289): protein kinase cAMP-activated catalytic subunit beta [K04345; EC 2.7.11.11]
- PRKACA (103565953): protein kinase cAMP-activated catalytic subunit alpha [K04345; EC 2.7.11.11]
- ARRB2 (103560673): arrestin beta 2 [K04439]
- ARRB1 (103566551): arrestin beta 1 [K04439]
- CAMK2A (103549121): calcium/calmodulin dependent protein kinase II alpha [K04515; EC 2.7.11.17]
- CAMK2G (103549465): calcium/calmodulin dependent protein kinase II gamma [K04515; EC 2.7.11.17]
- CAMK2D (103549616): calcium/calmodulin dependent protein kinase II delta [K04515; EC 2.7.11.17]
- CAMK2B (103554952): calcium/calmodulin dependent protein kinase II beta [K04515; EC 2.7.11.17]
- GNB1 (103567413): G protein subunit beta 1 [K04536]
- GNG7 (139083771): guanine nucleotide-binding protein G(I)\/G(S)\/G(O) subunit gamma-7 [K04543]
- GNG13 (103565302): G protein subunit gamma 13 [K04547]
- GNAL (103540366): G protein subunit alpha L [K04633]
- CNGA2 (103567454): cyclic nucleotide gated channel alpha 2 [K04949]
- CNGA3 (103554289): cyclic nucleotide gated channel alpha 3 [K04950]
- CNGA4 (103553524): cyclic nucleotide gated channel alpha 4 [K04951]
- CNGB1 (103557854): cyclic nucleotide gated channel beta 1 [K04952]
- SLC8A1 (103552905): solute carrier family 8 member A1 [K05849]
- SLC8A3 (103562245): solute carrier family 8 member A3 [K05849]
- SLC8A2 (103567452): sodium\/calcium exchanger 2 isoform X1 [K05849]
- ADCY3 (103547823): adenylate cyclase 3 [K08043; EC 4.6.1.1]
- 103548241: olfactory guanylyl cyclase GC-D-like [K12321; EC 4.6.1.2]
- GUCY2D (103566602): guanylate cyclase 2D, retinal [K12321; EC 4.6.1.2]
- SLC24A4 (103556531): solute carrier family 24 member 4 [K13752]
- PDE1C (103552355): phosphodiesterase 1C [K13755; EC 3.1.4.17]
- PDE1A (103552659): phosphodiesterase 1A [K13755; EC 3.1.4.17]
- PDE1B (103563243): phosphodiesterase 1B [K13755; EC 3.1.4.17]
- RGS2 (103567738): regulator of G-protein signaling 2 [K18154]
- PDE2A (103549343): phosphodiesterase 2A [K18283; EC 3.1.4.17]
- PRKG2 (103549039): protein kinase, cGMP-dependent, type II [K19477; EC 2.7.11.12]
- ANO2 (103546988): anoctamin-2 [K19497]
- NCALD (103565005): neurocalcin delta [K19695]

Name of this pathway: Olfactory transduction - Equus przewalskii (Przewalski's horse)
KEGG pathway epz04740
Class: Organismal Systems > Sensory system
